# Phenylalanine metabolism - Brevundimonas intermedia
KEGG pathway bir00360
Organism: Brevundimonas intermedia (Prokaryotes > Bacteria > Alphaproteobacteria > Brevundimonas)
The steps and any description are KEGG's general ones. This genome's genes are matched to them by orthology.
Only part of this genome's gene assignments is listed here.
Class: Metabolism > Amino acid metabolism

[Reactions]
Phenylpyruvate <=> L-Phenylalanine. L-Phenylalanine + 2-Oxoglutarate <=> Phenylpyruvate + L-Glutamate (R00694, EC 2.6.1.9). Catalysed by histidinol-phosphate aminotransferase: hisC (ACETKC_02165).
Phenylpyruvate => 2-Hydroxyphenylacetate. Phenylpyruvate + Oxygen <=> 2-Hydroxyphenylacetate + CO2 (R01372, EC 1.13.11.27). Catalysed by 4-hydroxyphenylpyruvate dioxygenase: hppD (ACETKC_02450).
L-Phenylalanine => 2-Phenylacetamide. L-Phenylalanine + Oxygen <=> 2-Phenylacetamide + CO2 (R00698, EC 1.11.1.21). Catalysed by catalase-peroxidase: katG (ACETKC_15870).
L-Phenylalanine => L-Tyrosine. Tetrahydrobiopterin + L-Phenylalanine + Oxygen <=> Dihydrobiopterin + L-Tyrosine + H2O (R01795, EC 1.14.16.1). Catalysed by phenylalanine-4-hydroxylase: phhA (ACETKC_12460).
